Valine, leucine and isoleucine degradation in Desulfosporosinus meridiei DSM 13257
Subsystem of EMBL GEMs Desulfosporosinus meridiei DSM 13257, a genome-scale metabolic model of Desulfosporosinus meridiei DSM 13257. It holds 5 reactions and 4 genes.
The model file names no subsystems; reactions are grouped by the subsystem or pathway that their identifiers have in BiGG, VMH, KEGG or MetaCyc, so a group may be only a fragment of its pathway.

reaction | equation | compartment | EC | gene rule | PMID
3-hydroxyacyl-CoA dehydratase (3-hydroxyisobutyryl-CoA) (mitochondria) | H2O + 2-Methylprop-2-enoyl-CoA -> (S)-3-Hydroxyisobutyryl-CoA | cytosol | 4.2.1.17 | - | -
2 Methylprop 2 enoyl CoA  2 Methylbut 2 enoyl CoA | H2O + Trans-2-Methylbut-2-enoyl-CoA <-> (S)-3-Hydroxy-2-methylbutyryl-CoA | cytosol | 4.2.1.17 | WP_014902610.1 | -
3 hydroxyacyl CoA dehydrogenase  2 Methylacetoacetyl CoA | NAD+ + (S)-3-Hydroxy-2-methylbutyryl-CoA <-> H+ + NADH + 2-Methyl-3-acetoacetyl-CoA | cytosol | 1.1.1.35 | WP_014902428.1 | -
2-Methylacetyl-CoA thiolase | CoA + 2-Methyl-3-acetoacetyl-CoA -> Acetyl-CoA + Propanoyl-CoA | cytosol | 2.3.1.9 | WP_014902429.1 or WP_014903820.1 | -
2-oxoisovalerate dehydrogenase (acylating; 3-methyl-2-oxopentanoate) | (S)-3-Methyl-2-oxopentanoate + CoA + NAD+ -> CO2 + NADH + 2-Methylbutanoyl-CoA | cytosol | 1.2.1.25 | - | -